Pathway: Carbon fixation in photosynthetic organisms - Phyllobacterium pellucidum
KEGG pathway pped00710
Organism: Phyllobacterium pellucidum (Prokaryotes > Bacteria > Alphaproteobacteria > Phyllobacterium)
Genes are placed on KEGG's reference pathway by orthology. The organism may not use every step.
Only part of this genome's gene assignments is listed here.
Class: Metabolism > Energy metabolism

Reductive pentose phosphate cycle (Calvin cycle) (module M00165, partly present)
1. CO2 + D-Ribulose 1,5-bisphosphate => 3-Phospho-D-glycerate. Reaction R00024.
2. 3-Phospho-D-glycerate => 3-Phospho-D-glyceroyl phosphate. Reaction R01512.
3. 3-Phospho-D-glyceroyl phosphate => D-Glyceraldehyde 3-phosphate. D-Glyceraldehyde 3-phosphate + Orthophosphate + NAD+ <=> 3-Phospho-D-glyceroyl phosphate + NADH + H+ (R01061, EC 1.2.1.12). Catalysed by glyceraldehyde 3-phosphate dehydrogenase (phosphorylating): gap (LLE51_001280).
4. D-Glyceraldehyde 3-phosphate <=> Glycerone phosphate (R01015, EC 5.3.1.1). Catalysed by triosephosphate isomerase (TIM): tpiA (LLE51_010540).
5. D-Glyceraldehyde 3-phosphate + Glycerone phosphate => D-Fructose 1,6-bisphosphate. Reaction R01068.
6. D-Fructose 1,6-bisphosphate => D-Fructose 6-phosphate. D-Fructose 1,6-bisphosphate + H2O <=> D-Fructose 6-phosphate + Orthophosphate (R00762, EC 3.1.3.11). Catalysed by fructose-1,6-bisphosphatase II / sedoheptulose-1,7-bisphosphatase: glpX (LLE51_012215).
7. D-Fructose 6-phosphate + D-Glyceraldehyde 3-phosphate <=> D-Erythrose 4-phosphate + D-Xylulose 5-phosphate (R01067, EC 2.2.1.1). Catalysed by transketolase: tkt (LLE51_001285).
8. D-Erythrose 4-phosphate + Glycerone phosphate => Sedoheptulose 1,7-bisphosphate. Reaction R01829.
9. From the product of step 7: D-Erythrose 4-phosphate + D-Fructose 6-phosphate => Sedoheptulose 7-phosphate + D-Glyceraldehyde 3-phosphate. Sedoheptulose 7-phosphate + D-Glyceraldehyde 3-phosphate <=> D-Erythrose 4-phosphate + D-Fructose 6-phosphate (R08575, EC 2.2.1.2). Catalysed by transaldolase: fsa (LLE51_001785).
10. From the product of step 8: Sedoheptulose 1,7-bisphosphate => Sedoheptulose 7-phosphate. Sedoheptulose 1,7-bisphosphate + H2O <=> Sedoheptulose 7-phosphate + Orthophosphate (R01845, EC 3.1.3.11, 3.1.3.37). Catalysed by fructose-1,6-bisphosphatase II / sedoheptulose-1,7-bisphosphatase: glpX.
11. Sedoheptulose 7-phosphate + D-Glyceraldehyde 3-phosphate <=> D-Ribose 5-phosphate + D-Xylulose 5-phosphate (R01641, EC 2.2.1.1). Catalysed by transketolase: tkt.
12. D-Ribose 5-phosphate <=> D-Ribulose 5-phosphate (R01056, EC 5.3.1.6). Catalysed by ribose 5-phosphate isomerase A: rpiA (LLE51_013485).
13. From the product of step 11: D-Xylulose 5-phosphate => D-Ribulose 5-phosphate. Reaction R01529.
14. D-Ribulose 5-phosphate => D-Ribulose 1,5-bisphosphate. Reaction R01523.

Further reactions
- Oxaloacetate => (S)-Malate. (S)-Malate + NAD+ <=> Oxaloacetate + NADH + H+ (R00342, EC 1.1.1.37). Catalysed by malate dehydrogenase: mdh (LLE51_002265).
- Pyruvate => Phosphoenolpyruvate. ATP + Pyruvate + Orthophosphate <=> AMP + Phosphoenolpyruvate + Diphosphate (R00206, EC 2.7.9.1). Catalysed by pyruvate, orthophosphate dikinase: ppdK (LLE51_007425).
- Oxaloacetate => Phosphoenolpyruvate. ATP + Oxaloacetate <=> ADP + Phosphoenolpyruvate + CO2 (R00341, EC 4.1.1.49). Catalysed by phosphoenolpyruvate carboxykinase (ATP): LLE51_002675.

Modules complete in this genome
- CAM (Crassulacean acid metabolism), light (M00169)
